Organism: Vibrio algicola. Proteins placed by automatic annotation (unreviewed entries).

Sub-pathway: xanthine from guanine
Step 1 of 1: guanine deaminase (EC 3.5.4.3). Genes: guaD (GFB47_14130, A0A5Q0TKA6)
  guanine + H2O + H(+) = xanthine + NH4(+) [RHEA:14665]

Pathway: guanine degradation (purine metabolism) in Vibrio algicola.
